Organism: Epilithonimonas bovis DSM 19482. Proteins placed by automatic annotation (unreviewed entries).

Sub-pathway: chorismate from D-erythrose 4-phosphate and phosphoenolpyruvate
Step 3 of 7: 3-dehydroquinate dehydratase (EC 4.2.1.10). Genes: aroQ (SAMN05660493_02922, A0A1U7PXA6)
  3-dehydroquinate = 3-dehydroshikimate + H2O [RHEA:21096]
Step 5 of 7: shikimate kinase (EC 2.7.1.71). Genes: aroK (SAMN05660493_00406, A0A1U7PV99)
  shikimate + ATP = 3-phosphoshikimate + ADP + H(+) [RHEA:13121]
Step 6 of 7: 3-phosphoshikimate 1-carboxyvinyltransferase (EC 2.5.1.19). Genes: SAMN05660493_00945 (A0A1U7PWQ5)
  3-phosphoshikimate + phosphoenolpyruvate = 5-O-(1-carboxyvinyl)-3-phosphoshikimate + phosphate [RHEA:21256]
Step 7 of 7: chorismate synthase (EC 4.2.3.5). Genes: aroC (SAMN05660493_02185, A0A1U7PXP7)
  5-O-(1-carboxyvinyl)-3-phosphoshikimate = chorismate + phosphate [RHEA:21020]

Pathway: chorismate biosynthesis (metabolic intermediate biosynthesis) in Epilithonimonas bovis DSM 19482.
